Organism: Wigglesworthia glossinidia endosymbiont of Glossina morsitans, genome GCF_000247565.1 (Gammaproteobacteria); 1 of 4 orthologous groups of one pathway present.

- TamB, Autotransporter translocation and assembly protein TamB (COG2911): WIGMOR_RS01385 (WP_014354055.1, 1077 aa)
Not found in this genome: FhaC (COG2831), Hia (COG5295), EstA (COG5571)

Pathway or system: Type V secretion system.
